L-lysine degradation via saccharopine pathway in Vreelandella andesensis

Class: Amino-acid degradation. Proteins placed by automatic annotation (unreviewed entries).

Sub-pathway: glutaryl-CoA from L-lysine
Step 6 of 6: dihydrolipoyllysine-residue succinyltransferase (EC 2.3.1.61). Genes: odhB (ELY33_03615, A0A433KUX3)
  N(6)-[(R)-dihydrolipoyl]-L-lysyl-[protein] + succinyl-CoA = N(6)-[(R)-S(8)-succinyldihydrolipoyl]-L-lysyl-[protein] + CoA [RHEA:15213]
